N-acetylneuraminate metabolism in Poecile atricapillus

Class: Amino-sugar metabolism. Proteins placed by automatic annotation (unreviewed entries).

Member: N-acylneuraminate cytidylyltransferase (EC 2.7.7.43). Genes: Cmas (POEATR_R05719, A0A7K7QTW3)
  an N-acylneuraminate + CTP = a CMP-N-acyl-beta-neuraminate + diphosphate [RHEA:11344]
